Cysteine Metabolism in Chryseobacterium angstadtii KM
Subsystem of EMBL GEMs Chryseobacterium angstadtii KM, a genome-scale metabolic model of Chryseobacterium angstadtii KM. It holds 12 reactions and 16 genes.
The model file names no subsystems; reactions are grouped by the subsystem or pathway that their identifiers have in BiGG, VMH, KEGG or MetaCyc, so a group may be only a fragment of its pathway.

1. Alanyl aminopeptidase (cys-gly), EC 3.4.13.18
   Cys-Gly + H2O → L-Cysteine + Glycine  (cytosol)
   Genes: WP_048505701.1 or WP_048506880.1 or WP_048508165.1 or WP_048508888.1

2. Cysteine synthase  Thiosulfate, EC 2.5.1.47, 2.5.1.49, 4.2.99.8
   O-Acetyl-L-serine + Reduced thioredoxin + Thiosulfate ⇌ Acetate + L-Cysteine + H+ + Sulfite + Oxidized thioredoxin  (cytosol)
   Genes: WP_048505135.1

3. Cysteine Desulfhydrase, EC 4.4.1.8
   L-Cysteine + H2O → Hydrogen sulfide + Ammonium + Pyruvate  (cytosol)
   Genes: WP_048504710.1 or WP_048505344.1 or WP_048505748.1

4. Cysteine synthase, EC 2.5.1.65
   O-Acetyl-L-serine + Hydrogen sulfide → Acetate + L-Cysteine + H+  (cytosol)
   Genes: WP_048505135.1

5. Cysteine desulfurase
   L-Cysteine → L-Alanine + Sulfur  (cytosol)
   Genes: WP_048508165.1

6. Cysteine synthase, EC 2.5.1.47, 2.5.1.65
   O-Acetyl-L-serine + Hydrogen sulfide → Acetate + L-Cysteine  (cytosol)
   Genes: WP_048505135.1

7. Sulfate adenyltransferase, EC 2.7.7.4
   ATP + GTP + H2O + Sulfate → Adenosine 5'-phosphosulfate + GDP + Phosphate + Diphosphate  (cytosol)
   Genes: WP_048508468.1 or (WP_048505137.1 and WP_048505584.1)

8. Adenylyl-sulfate kinase, EC 2.7.1.25
   Adenosine 5'-phosphosulfate + ATP → ADP + H+ + 3'-Phosphoadenylyl sulfate  (cytosol)
   Genes: WP_048505524.1 or (WP_048505137.1 and WP_048505584.1)

9. Phosphoadenylyl-sulfate reductase (thioredoxin), EC 1.8.4.8
   3'-Phosphoadenylyl sulfate + Reduced thioredoxin → 2 H+ + Adenosine 3',5'-bisphosphate + Sulfite + Oxidized thioredoxin  (cytosol)
   Genes: WP_027374941.1 or WP_048505751.1

10. 3',5'-bisphosphate nucleotidase, EC 3.1.3.7
   H2O + Adenosine 3',5'-bisphosphate → AMP + Phosphate  (cytosol)
   Genes: WP_048505207.1

11. Serine O-acetyltransferase, EC 2.3.1.30
   Acetyl-CoA + L-Serine ⇌ O-Acetyl-L-serine + Coenzyme A  (cytosol)
   Genes: WP_048505136.1

12. O-acetyl-L-serine sulfhydrylase, EC 2.5.1.47
   O-Acetyl-L-serine + Thiosulfate → Acetate + S-Sulfo-L-cysteine  (cytosol)
   Genes: WP_048505135.1